Peptidoglycan recycling in Paramaledivibacter caminithermalis DSM 15212

Class: Cell wall biogenesis. Proteins placed by automatic annotation (unreviewed entries).

Member: anhydro-N-acetylmuramic acid kinase (EC 2.7.1.170). Genes: anmK (SAMN02745912_03576, A0A1M6T6I1)
  1,6-anhydro-N-acetyl-beta-muramate + ATP + H2O = N-acetyl-D-muramate 6-phosphate + ADP + H(+) [RHEA:24952]
